EMBL GEMs Euryhalocaulis caribicus JL2009: Carbohydrates and related molecules
Organism: Euryhalocaulis caribicus JL2009
4 reactions and 2 genes.
The model file names no subsystems; reactions are grouped by the subsystem or pathway that their identifiers have in BiGG, VMH, KEGG or MetaCyc, so a group may be only a fragment of its pathway.

1. FORAMD, EC 3.5.1.49
   H2O + Formamide => Formate + Ammonium  (cytosol)
   Genes: WP_022697424.1

2. Glyoxalate carboligase (GLXCBL), EC 4.1.1.47
   2 Glyoxylate + H+ => CO2 + 2 Hydroxy 3 oxopropanoate  (cytosol)

3. 2 hydroxy 3 oxopropionate reductase  NAD (HOXPRx), EC 1.1.1, 1.1.1.60
   (R)-Glycerate + NAD+ <=> H+ + NADH + 2 Hydroxy 3 oxopropanoate  (cytosol)
   Genes: WP_027068411.1

4. Inositol catabolic reactions  lumped (INSCR)
   ATP + 2-Inosose => ADP + Dihydroxyacetone phosphate + 2 H+ + Malonate semialdehyde  (cytosol)

Genes: WP_022697424.1, WP_027068411.1